L-tryptophan degradation via kynurenine pathway in Aurantimicrobium photophilum

Class: Amino-acid degradation. Proteins placed by automatic annotation (unreviewed entries).

Sub-pathway: L-kynurenine from L-tryptophan
Step 1 of 2: tryptophan 2,3-dioxygenase (EC 1.13.11.11). Genes: kynA (AURMO_01620, A0A2Z3S5G1)
  L-tryptophan + O2 = N-formyl-L-kynurenine [RHEA:24536]
